Alanine and Aspartate Metabolism in Acuticoccus yangtzensis JL1095
Subsystem of EMBL GEMs Acuticoccus yangtzensis JL1095, a genome-scale metabolic model of Acuticoccus yangtzensis JL1095. It holds 6 reactions and 9 genes.
The model file names no subsystems; reactions are grouped by the subsystem or pathway that their identifiers have in BiGG, VMH, KEGG or MetaCyc, so a group may be only a fragment of its pathway.

1. Alanine racemase, EC 5.1.1.1
   L-Alanine <=> D-Alanine  (cytosol)
   Genes: WP_075221112.1

2. D-Amino acid dehydrogenase, EC 1.4.99.1
   D-Alanine + Flavin adenine dinucleotide oxidized + H2O => Flavin adenine dinucleotide reduced + Ammonium + Pyruvate  (cytosol)
   Genes: WP_075220603.1

3. L-alanine transaminase, EC 2.6.1.2
   2-Oxoglutarate + L-Alanine <=> L-Glutamate + Pyruvate  (cytosol)
   Genes: WP_075222338.1 or WP_075222538.1

4. Aspartate transaminase, EC 2.6.1.1
   2-Oxoglutarate + L-Aspartate <=> L-Glutamate + Oxaloacetate  (cytosol)
   Genes: WP_075219734.1 or WP_075220672.1 or WP_075221179.1 or WP_083660216.1

5. E L-alanine-alpha-keto acid aminotransferase, EC 2.6.1.12
   L-Alanine + Oxaloacetate <=> L-Aspartate + Pyruvate  (cytosol)
   Genes: WP_083660216.1

6. Asparagine synthase (glutamine-hydrolysing), EC 6.3.5.4
   L-Aspartate + ATP + L-Glutamine + H2O => AMP + L-Asparagine + L-Glutamate + H+ + Diphosphate  (cytosol)
   Genes: WP_075221038.1

Genes: WP_075221112.1, WP_075222338.1, WP_075222538.1, WP_075221038.1, WP_075219734.1, WP_075220672.1, WP_075221179.1, WP_083660216.1, WP_075220603.1